L-arginine degradation via ADI pathway in Streptomyces cellostaticus

Class: Amino-acid degradation. Proteins placed by automatic annotation (unreviewed entries).

Sub-pathway: carbamoyl phosphate from L-arginine
Step 1 of 2: arginine deiminase (EC 3.5.3.6). Genes: arcA (AQI88_26795, A0A101NHK9)
  L-arginine + H2O = L-citrulline + NH4(+) [RHEA:19597]
